EMBL GEMs Acidithiobacillus thiooxidans ATCC 19377: Nucleotides
Organism: Acidithiobacillus thiooxidans ATCC 19377
4 reactions and 2 genes.
The model file names no subsystems; reactions are grouped by the subsystem or pathway that their identifiers have in BiGG, VMH, KEGG or MetaCyc, so a group may be only a fragment of its pathway.

reaction | equation | compartment | EC | gene rule | PMID
ADKd: Adenylate kinase (d form) | DAMP + DATP <=> 2 DADP | cytosol | - | WP_010639669.1 | -
CPK1: Adenylate kinase | CMP + CTP <=> 2 CDP | cytosol | - | WP_010639669.1 | -
CYTK2_1: Adenylate kinase | CTP + DCMP <=> CDP + DCDP | cytosol | - | WP_010639669.1 | -
SADT: Sulfate adenylyltransferase | ATP + H+ + Sulfate => Adenosine 5'-phosphosulfate + Diphosphate | cytosol | 2.7.7.4 | WP_010636994.1 | -

Genes: WP_010639669.1, WP_010636994.1